A KEGG organism pathway
Organism: Rouxiella sp. WC2420 (Prokaryotes > Bacteria > Enterobacteria > Rouxiella)
Projected from a reference pathway through KEGG orthologs, so not all of it need apply to this organism.
Only part of this genome's gene assignments is listed here.

[Interactions and regulation (reference wiring, genes placed by orthology)]
  Orthophosphate is linked to phoR (relation type not given).
  phoR activates phoB by phosphorylation.
  Magnesium cation is linked to phoQ (relation type not given).
  phoQ activates phoP by phosphorylation.
  Polymyxin B is linked to phoQ (relation type not given).
  Potassium cation is linked to envZ (relation type not given).
  envZ activates ompR by phosphorylation.
  ompR induces expression of ompC.
  csrA induces expression of barA.
  pmrA induces expression of arnB.
  baeR induces expression of acrD.
  L-Noradrenaline/L-Adrenaline activates qseC.
  qseC activates qseB by phosphorylation.
  qseB induces expression of motA.
  Ubiquinone/Menaquinone/2-Demethylmenaquinone inhibits arcB.
  glnD activates glnB.
  glnB activates glnL.
  glnL activates glnG by phosphorylation.
  glnG induces expression of glnT/glnA.
  Nitrogen is linked to glnL (relation type not given).
  L-Noradrenaline/L-Adrenaline is linked to qseC (relation type not given).

[Genes]
  cydX (AB3G37_18590): cytochrome bd-I ubiquinol oxidase subunit X [K00424; EC 7.1.1.7]
  cydB (AB3G37_06030): cytochrome bd ubiquinol oxidase subunit II [K00426; EC 7.1.1.7]
  cydB (AB3G37_18595): cytochrome bd ubiquinol oxidase subunit II [K00426; EC 7.1.1.7]
  glnD (AB3G37_04630): [protein-PII] uridylyltransferase [K00990; EC 2.7.7.59]
  glsB (AB3G37_03650): glutaminase [K01425; EC 3.5.1.2]
  ampC (AB3G37_12005): beta-lactamase class C [K01467; EC 3.5.2.6]
  wecB (AB3G37_23325): UDP-N-acetylglucosamine 2-epimerase (non-hydrolysing) [K01791; EC 5.1.3.14]
  glnT (AB3G37_14380): glutamine synthetase [K01915; EC 6.3.1.2]
  glnA (AB3G37_23925): glutamine synthetase [K01915; EC 6.3.1.2]
  pstS (AB3G37_24225): phosphate transport system substrate-binding protein [K02040]
  dnaA (AB3G37_00005): chromosomal replication initiator protein [K02313]
  flgM (AB3G37_00210): negative regulator of flagellin synthesis FlgM [K02398]
  motA (AB3G37_00105): chemotaxis protein MotA [K02556]
  rpoN (AB3G37_22090): RNA polymerase sigma-54 factor [K03092]
  csrA (AB3G37_20530): carbon storage regulator [K03563]
  glnB (AB3G37_05565): nitrogen regulatory protein P-II 1 [K04751]
  degP (AB3G37_20785): serine protease Do [K04771; EC 3.4.21.107]
  uraH (AB3G37_05085): 5-hydroxyisourate hydrolase [K07127; EC 3.5.2.17]
  msrP (AB3G37_22265): methionine sulfoxide reductase catalytic subunit [K07147; EC 1.8.-.-]
  phoR (AB3G37_19795): two-component system, OmpR family, phosphate regulon sensor histidine kinase PhoR [K07636; EC 2.7.13.3]
  phoQ (AB3G37_16615): two-component system, OmpR family, sensor histidine kinase PhoQ [K07637; EC 2.7.13.3]
  envZ (AB3G37_01425): two-component system, OmpR family, osmolarity sensor histidine kinase EnvZ [K07638; EC 2.7.13.3]
  rstB (AB3G37_12710): two-component system, OmpR family, sensor histidine kinase RstB [K07639; EC 2.7.13.3]
  cpxA (AB3G37_23670): two-component system, OmpR family, sensor histidine kinase CpxA [K07640; EC 2.7.13.3]
  qseC (AB3G37_20895): two-component system, OmpR family, sensor histidine kinase QseC [K07645; EC 2.7.13.3]
  arcB (AB3G37_21950): two-component system, OmpR family, aerobic respiration control sensor histidine kinase ArcB [K07648; EC 2.7.13.3]
  phoB (AB3G37_19800): two-component system, OmpR family, phosphate regulon response regulator PhoB [K07657]
  ompR (AB3G37_01420): two-component system, OmpR family, phosphate regulon response regulator OmpR [K07659]
  phoP (AB3G37_16610): two-component system, OmpR family, response regulator PhoP [K07660]
  baeR (AB3G37_05985): two-component system, OmpR family, response regulator BaeR [K07664]
  qseB (AB3G37_20900): two-component system, OmpR family, response regulator QseB [K07666]
  rcsD (AB3G37_07090): two-component system, NarL family, sensor histidine kinase RcsD [K07676; EC 2.7.13.3]
  barA (AB3G37_20735): two-component system, NarL family, sensor histidine kinase BarA [K07678; EC 2.7.13.3]
  dcuR (AB3G37_03280): two-component system, CitB family, response regulator DcuR [K07703]
  glnL (AB3G37_23930): two-component system, NtrC family, nitrogen regulation sensor histidine kinase GlnL [K07708; EC 2.7.13.3]
  glnG (AB3G37_23935): two-component system, NtrC family, nitrogen regulation response regulator GlnG [K07712]
  glrR (AB3G37_05560): two-component system, NtrC family, response regulator GlrR [K07715]
  pmrA (AB3G37_02800): two-component system, OmpR family, response regulator BasR [K07771]
  arnB (AB3G37_15975): UDP-4-amino-4-deoxy-L-arabinose-oxoglutarate aminotransferase [K07806; EC 2.6.1.87]
  ddpX (AB3G37_08605): zinc D-Ala-D-Ala dipeptidase [K08641; EC 3.4.13.22]
  ompC (AB3G37_07105): outer membrane pore protein C [K09475]
  gltK (AB3G37_18880): glutamate/aspartate transport system permease protein [K10002]
  crp (AB3G37_01585): CRP/FNR family transcriptional regulator, cyclic AMP receptor protein [K10914]
  tolC (AB3G37_03250): outer membrane protein [K12340]
  msrQ (AB3G37_22270): methionine sulfoxide reductase heme-binding subunit [K17247]
  acrD (AB3G37_06200): multidrug efflux pump [K18324]

This pathway is Two-component system - Rouxiella sp. WC2420.
KEGG pathway rou02020
Class: Environmental Information Processing > Signal transduction
